Organism: Sulfuricurvum kujiense DSM 16994, genome GCF_000183725.1 (Campylobacterota); 4 of 10 orthologous groups of one pathway present.

- PorA, Pyruvate:ferredoxin oxidoreductase or related 2-oxoacid:ferredoxin oxidoreductase, alpha subunit (COG0674; EC 1.2.7.1): SULKU_RS05270 (WP_013459904.1, 559 aa), SULKU_RS07335 (WP_013460316.1, 383 aa), SULKU_RS09330 (WP_013460717.1, 1188 aa), SULKU_RS11730 (WP_013461187.1, 406 aa)
- PorB, Pyruvate:ferredoxin oxidoreductase or related 2-oxoacid:ferredoxin oxidoreductase, beta subunit (COG1013; EC 1.2.7.1): SULKU_RS05275 (WP_013459905.1, 286 aa), SULKU_RS07330 (WP_013460315.1, 284 aa), SULKU_RS09330 (WP_013460717.1, 1188 aa), SULKU_RS11725 (WP_013461186.1, 318 aa)
- PorG, Pyruvate:ferredoxin oxidoreductase or related 2-oxoacid:ferredoxin oxidoreductase, gamma subunit (COG1014; EC 1.2.7.1): SULKU_RS05270 (WP_013459904.1, 559 aa), SULKU_RS07325 (WP_013460314.1, 187 aa), SULKU_RS09330 (WP_013460717.1, 1188 aa), SULKU_RS11740 (WP_013461189.1, 185 aa)
- PorD, Pyruvate:ferredoxin oxidoreductase or related 2-oxoacid:ferredoxin oxidoreductase, delta subunit (COG1144; EC 1.2.7.1): SULKU_RS09330 (WP_013460717.1, 1188 aa), SULKU_RS11735 (WP_013461188.1, 139 aa), SULKU_RS12525 (WP_013461342.1, 361 aa)
Not found in this genome: AcoB (COG0022), AceF (COG0508), AcoA (COG1071), PflD (COG1882), AceE (COG2609), PDC1 (COG3961)

Pathway or system: Pyruvate oxidation.
